Pathway: Phosphotransferase system (PTS) - Lentisphaerae bacterium WC36
KEGG pathway lbac02060
Organism: Lentisphaerae bacterium WC36 (Prokaryotes > Bacteria > Lentisphaerota > unclassified Lentisphaerota)
Projected from a reference pathway through KEGG orthologs, so not all of it need apply to this organism.
Only part of this genome's gene assignments is listed here.
Class: Environmental Information Processing > Membrane transport

[Genes]
* ptsP (LJT99_03215): phosphoenolpyruvate-protein phosphotransferase (PTS system enzyme I) [K08483; EC 2.7.3.9]
* ptsP (LJT99_03290): phosphotransferase system, enzyme I, PtsP [K08484; EC 2.7.3.9]
